EMBL GEMs Geodermatophilus amargosae DSM 46136: Glycerophospholipid metabolism
Organism: Geodermatophilus amargosae DSM 46136
69 reactions and 24 genes.
The model file names no subsystems; reactions are grouped by the subsystem or pathway that their identifiers have in BiGG, VMH, KEGG or MetaCyc, so a group may be only a fragment of its pathway.

- 2-Acyl-sn-glycero-3-phosphoethanolamine (n-C12:0) + ATP + Dodecanoate (n-C12:0) => AMP + Phosphatidylethanolamine (didodecanoyl, n-C12:0) + Diphosphate in the cytosol. 2-acyl-glycerophospho-ethanolamine acyltransferase (n-C12:0), encoded by WP_093578266.1 or WP_093581569.1 or WP_093582164.1.
- 2-Acyl-sn-glycero-3-phosphoethanolamine (n-C14:0) + ATP + Tetradecanoate (n-C14:0) => AMP + Phosphatidylethanolamine (ditetradecanoyl, n-C14:0) + Diphosphate in the cytosol. 2-acyl-glycerophospho-ethanolamine acyltransferase (n-C14:0), encoded by WP_093578266.1 or WP_093581569.1 or WP_093582164.1.
- 2-Acyl-sn-glycero-3-phosphoethanolamine (n-C14:1) + ATP + Tetradecenoate (n-C14:1) => AMP + Phosphatidylethanolamine (ditetradec-7-enoyl, n-C14:1) + Diphosphate in the cytosol. 2-acyl-glycerophospho-ethanolamine acyltransferase (n-C14:1), encoded by WP_093578266.1 or WP_093581569.1 or WP_093582164.1.
- 2-Acyl-sn-glycero-3-phosphoethanolamine (n-C18:1) + ATP + Octadecenoate (n-C18:1) => AMP + Phosphatidylethanolamine (dioctadec-11-enoyl, n-C18:1) + Diphosphate in the cytosol. 2-acyl-glycerophospho-ethanolamine acyltransferase (n-C18:1), encoded by WP_093578266.1 or WP_093581569.1 or WP_093582164.1.
- 2-Acyl-sn-glycero-3-phosphoglycerol (n-C12:0) + ATP + Dodecanoate (n-C12:0) => AMP + Phosphatidylglycerol (didodecanoyl, n-C12:0) + Diphosphate in the cytosol. 2-acyl-glycerophospho-glycerol acyltransferase (n-C12:0), encoded by WP_093578266.1 or WP_093581569.1 or WP_093582164.1.
- 2-Acyl-sn-glycero-3-phosphoglycerol (n-C14:0) + ATP + Tetradecanoate (n-C14:0) => AMP + Phosphatidylglycerol (ditetradecanoyl, n-C14:0) + Diphosphate in the cytosol. 2-acyl-glycerophospho-glycerol acyltransferase (n-C14:0), encoded by WP_093578266.1 or WP_093581569.1 or WP_093582164.1.
- 2-Acyl-sn-glycero-3-phosphoglycerol (n-C14:1) + ATP + Tetradecenoate (n-C14:1) => AMP + Phosphatidylglycerol (ditetradec-7-enoyl, n-C14:1) + Diphosphate in the cytosol. 2-acyl-glycerophospho-glycerol acyltransferase (n-C14:1), encoded by WP_093578266.1 or WP_093581569.1 or WP_093582164.1.
- 2-Acyl-sn-glycero-3-phosphoglycerol (n-C18:1) + ATP + Octadecenoate (n-C18:1) => AMP + Phosphatidylglycerol (dioctadec-11-enoyl, n-C18:1) + Diphosphate in the cytosol. 2-acyl-glycerophospho-glycerol acyltransferase (n-C18:1), encoded by WP_093578266.1 or WP_093581569.1 or WP_093582164.1.
- 1,2-Diacyl-sn-glycerol (dihexadecanoyl, n-C16:0) + ATP => ADP + H+ + 1,2-dihexadecanoyl-sn-glycerol 3-phosphate in the cytosol. Diacylglycerol kinase (n-C16:0) (EC 2.7.1.107), encoded by WP_093584326.1.
- CTP + H+ + 1,2-dihexadecanoyl-sn-glycerol 3-phosphate => CDP-1,2-dihexadecanoylglycerol + Diphosphate in the cytosol. CDP-diacylglycerol synthetase (n-C16:0) (EC 2.7.7.41), encoded by WP_093579954.1 or WP_093580124.1.
- CDP-1,2-dihexadecanoylglycerol + Myo-Inositol => CMP + H+ + Phosphatidyl 1D myo inositol in the cytosol. CDPPT160, encoded by WP_093579883.1.
- CDP-1,2-dihexadecanoylglycerol + Glycerol 3-phosphate => CMP + H+ + Phosphatidylglycerophosphate (dihexadecanoyl, n-C16:0) in the cytosol. Phosphatidylglycerol synthase (n-C16:0) (EC 2.7.8.5), encoded by WP_093579052.1 or WP_093579390.1.
- CDP-1,2-dihexadecanoylglycerol + L-Serine => CMP + H+ + Phosphatidylserine (dihexadecanoyl, n-C16:0) in the cytosol. Phosphatidylserine syntase (n-C16:0) (EC 2.7.8.8), encoded by WP_093577944.1.
- H+ + Phosphatidylserine (dihexadecanoyl, n-C16:0) => CO2 + Phosphatidylethanolamine (dihexadecanoyl, n-C16:0) in the cytosol. Phosphatidylserine decarboxylase (n-C16:0) (EC 4.1.1.65), encoded by WP_093578328.1.
- 1,2-Diacyl-sn-glycerol (dioctadec-11-enoyl, n-C18:1) + ATP => ADP + H+ + 1,2-dioctadec-11-enoyl-sn-glycerol 3-phosphate in the cytosol. Diacylglycerol kinase (n-C18:1), no gene assigned.
- CTP + H+ + 1,2-dioctadec-11-enoyl-sn-glycerol 3-phosphate => CDP-1,2-dioctadec-11-enoylglycerol + Diphosphate in the cytosol. CDP-diacylglycerol synthetase (n-C18:1) (EC 2.7.7.41), encoded by WP_093579954.1.
- CDP-1,2-dioctadec-11-enoylglycerol + Glycerol 3-phosphate => CMP + H+ + Phosphatidylglycerophosphate (dioctadec-11-enoyl, n-C18:1) in the cytosol. Phosphatidylglycerol synthase (n-C18:1) (EC 2.7.8.5), no gene assigned.
- CDP-1,2-dioctadec-11-enoylglycerol + L-Serine => CMP + H+ + Phosphatidylserine (dioctadec-11-enoyl, n-C18:1) in the cytosol. Phosphatidylserine syntase (n-C18:1) (EC 2.7.8.8), encoded by WP_093577944.1.
- H+ + Phosphatidylserine (dioctadec-11-enoyl, n-C18:1) => CO2 + Phosphatidylethanolamine (dioctadec-11-enoyl, n-C18:1) in the cytosol. Phosphatidylserine decarboxylase (n-C18:1) (EC 4.1.1.65), encoded by WP_093578328.1.
- 2-Acyl-sn-glycero-3-phosphoethanolamine (n-C16:0) + H2O => Sn-Glycero-3-phosphoethanolamine + H+ + Hexadecanoate (n-C16:0) in the cytosol. Lysophospholipase L2 (2-acylglycerophosphoethanolamine, n-C16:0) (EC 3.1.1.5), encoded by WP_093578533.1.
- Sn-Glycero-3-phosphoethanolamine + H2O => Ethanolamine + Glycerol 3-phosphate + H+ in the cytosol. Glycerophosphodiester phosphodiesterase (Glycerophosphoethanolamine) (EC 3.1.4.46), encoded by WP_093578738.1 or WP_093578776.1 or WP_093579045.1 or WP_093581346.1 or WP_093582658.1.
- Glycerol 3-phosphate + Palmitoyl-ACP (n-C16:0ACP) => 1-hexadecanoyl-sn-glycerol 3-phosphate + Acyl carrier protein in the cytosol. Glycerol-3-phosphate acyltransferase (C16:0) (EC 2.3.1.15), encoded by WP_093583497.1.
- 1-hexadecanoyl-sn-glycerol 3-phosphate + Palmitoyl-ACP (n-C16:0ACP) => Acyl carrier protein + 1,2-dihexadecanoyl-sn-glycerol 3-phosphate in the cytosol. 1-hexadecanoyl-sn-glycerol 3-phosphate O-acyltransferase (n-C16:0) (EC 2.3.1.51), encoded by WP_093580409.1 or WP_093583499.1.
- Glycerol 3-phosphate + Cis-hexadec-9-enoyl-[acyl-carrier protein] (n-C16:1) => 1-hexadec-9-enoyl-sn-glycerol 3-phosphate + Acyl carrier protein in the cytosol. Glycerol-3-phosphate acyltransferase (C16:1) (EC 2.3.1.15), no gene assigned.
- 1-hexadec-9-enoyl-sn-glycerol 3-phosphate + Cis-hexadec-9-enoyl-[acyl-carrier protein] (n-C16:1) => Acyl carrier protein + 1,2-dihexadec-9-enoyl-sn-glycerol 3-phosphate in the cytosol. 1-hexadec-7-enoyl-sn-glycerol 3-phosphate O-acyltransferase (n-C16:1) (EC 2.3.1.51), no gene assigned.
- CTP + H+ + 1,2-dihexadec-9-enoyl-sn-glycerol 3-phosphate => CDP-1,2-dihexadec-9-enoylglycerol + Diphosphate in the cytosol. CDP-diacylglycerol synthetase (n-C16:1) (EC 2.7.7.41), encoded by WP_093579954.1.
- CDP-1,2-dihexadec-9-enoylglycerol + L-Serine => CMP + H+ + Phosphatidylserine (dihexadec-9-enoyl, n-C16:1) in the cytosol. Phosphatidylserine syntase (n-C16:1) (EC 2.7.8.8), encoded by WP_093577944.1.
- H+ + Phosphatidylserine (dihexadec-9-enoyl, n-C16:1) => CO2 + Phosphatidylethanolamine (dihexadec-9enoyl, n-C16:1) in the cytosol. Phosphatidylserine decarboxylase (n-C16:1) (EC 4.1.1.65), encoded by WP_093578328.1.
- Glycerol 3-phosphate + Octadecanoyl-ACP (n-C18:0ACP) => 1-octadecanoyl-sn-glycerol 3-phosphate + Acyl carrier protein in the cytosol. Glycerol-3-phosphate acyltransferase (C18:0) (EC 2.3.1.15), no gene assigned.
- 1-octadecanoyl-sn-glycerol 3-phosphate + Octadecanoyl-ACP (n-C18:0ACP) => Acyl carrier protein + 1,2-dioctadecanoyl-sn-glycerol 3-phosphate in the cytosol. 1-octadecanoyl-sn-glycerol 3-phosphate O-acyltransferase (n-C18:0) (EC 2.3.1.51), no gene assigned.
- CTP + H+ + 1,2-dioctadecanoyl-sn-glycerol 3-phosphate => CDP-1,2-dioctadecanoylglycerol + Diphosphate in the cytosol. CDP-diacylglycerol synthetase (n-C18:0) (EC 2.7.7.41), encoded by WP_093579954.1.
- CDP-1,2-dioctadecanoylglycerol + L-Serine => CMP + H+ + Phosphatidylserine (dioctadecanoyl, n-C18:0) in the cytosol. Phosphatidylserine syntase (n-C18:0) (EC 2.7.8.8), encoded by WP_093577944.1.
- H+ + Phosphatidylserine (dioctadecanoyl, n-C18:0) => CO2 + Phosphatidylethanolamine (dioctadecanoyl, n-C18:0) in the cytosol. Phosphatidylserine decarboxylase (n-C18:0) (EC 4.1.1.65), encoded by WP_093578328.1.
- Glycerol 3-phosphate + Cis-octadec-11-enoyl-[acyl-carrier protein] (n-C18:1) => 1-octadec-11-enoyl-sn-glycerol 3-phosphate + Acyl carrier protein in the cytosol. Glycerol-3-phosphate acyltransferase (C18:1) (EC 2.3.1.15), no gene assigned.
- 1-octadec-11-enoyl-sn-glycerol 3-phosphate + Cis-octadec-11-enoyl-[acyl-carrier protein] (n-C18:1) => Acyl carrier protein + 1,2-dioctadec-11-enoyl-sn-glycerol 3-phosphate in the cytosol. 1-octadec-7-enoyl-sn-glycerol 3-phosphate O-acyltransferase (n-C18:1) (EC 2.3.1.51), no gene assigned.
- Glycerol 3-phosphate + NAD+ <=> Dihydroxyacetone phosphate + H+ + NADH in the cytosol. Glycerol-3-phosphate dehydrogenase (NAD) (EC 1.1.1.94), encoded by WP_093577473.1 or WP_093580019.1 or WP_093581622.1.
- 2-Acyl-sn-glycero-3-phosphoethanolamine (n-C16:0) + ATP + Hexadecanoate (n-C16:0) => AMP + Phosphatidylethanolamine (dihexadecanoyl, n-C16:0) + Diphosphate in the cytosol. 2-acyl-glycerophospho-ethanolamine acyltransferase (n-C16:0) (EC 2.3.1.40), encoded by WP_093578266.1 or WP_093581569.1 or WP_093582164.1.
- 2-Acyl-sn-glycero-3-phosphoglycerol (n-C16:0) + ATP + Hexadecanoate (n-C16:0) => AMP + Phosphatidylglycerol (dihexadecanoyl, n-C16:0) + Diphosphate in the cytosol. 2-acyl-glycerophospho-glycerol acyltransferase (n-C16:0), encoded by WP_093578266.1 or WP_093581569.1 or WP_093582164.1.
- 2-Acyl-sn-glycero-3-phosphoethanolamine (n-C16:1) + H2O => Sn-Glycero-3-phosphoethanolamine + H+ + Hexadecenoate (n-C16:1) in the cytosol. Lysophospholipase L2 (2-acylglycerophosphoethanolamine, n-C16:1), no gene assigned.
- 2-Acyl-sn-glycero-3-phosphoglycerol (n-C16:1) + ATP + Hexadecenoate (n-C16:1) => AMP + Phosphatidylglycerol (dihexadec-9-enoyl, n-C16:1) + Diphosphate in the cytosol. 2-acyl-glycerophospho-glycerol acyltransferase (n-C16:1), encoded by WP_093578266.1 or WP_093581569.1 or WP_093582164.1.
- 2-Acyl-sn-glycero-3-phosphoethanolamine (n-C18:0) + H2O => Sn-Glycero-3-phosphoethanolamine + H+ + Octadecanoate (n-C18:0) in the cytosol. Lysophospholipase L2 (2-acylglycerophosphoethanolamine, n-C18:0) (EC 3.1.1.5), encoded by WP_093578533.1.
- 2-Acyl-sn-glycero-3-phosphoethanolamine (n-C18:0) + ATP + Octadecanoate (n-C18:0) => AMP + Phosphatidylethanolamine (dioctadecanoyl, n-C18:0) + Diphosphate in the cytosol. 2-acyl-glycerophospho-ethanolamine acyltransferase (n-C18:0) (EC 2.3.1.40), encoded by WP_093578266.1 or WP_093581569.1 or WP_093582164.1.
- 2-Acyl-sn-glycero-3-phosphoglycerol (n-C18:0) + ATP + Octadecanoate (n-C18:0) => AMP + Phosphatidylglycerol (dioctadecanoyl, n-C18:0) + Diphosphate in the cytosol. 2-acyl-glycerophospho-glycerol acyltransferase (n-C18:0), encoded by WP_093578266.1 or WP_093581569.1 or WP_093582164.1.
- H2O + Phosphatidylglycerophosphate (dihexadecanoyl, n-C16:0) => Phosphatidylglycerol (dihexadecanoyl, n-C16:0) + Phosphate in the periplasm. Phosphatidylglycerol phosphate phosphatase (periplasm, n-C16:0) (EC 3.1.3.27), no gene assigned.
- 2 Phosphatidylglycerol (dihexadecanoyl, n-C16:0) <=> Cardiolipin (tetrahexadecanoyl, n-C16:0) + Glycerol in the periplasm. Cardiolipin synthase (periplasmic, n-C16:0), encoded by WP_093580722.1.
- Cardiolipin (tetrahexadecanoyl, n-C16:0) + H2O => H+ + 1,2-dihexadecanoyl-sn-glycerol 3-phosphate + Phosphatidylglycerol (dihexadecanoyl, n-C16:0) in the periplasm. Cardiolipin hydrolase (periplasm, n-C16:0), no gene assigned.
- H2O + 1,2-dihexadecanoyl-sn-glycerol 3-phosphate => 1,2-Diacyl-sn-glycerol (dihexadecanoyl, n-C16:0) + Phosphate in the periplasm. Phosphatidate phosphatase (periplasmic, n-C16:0) (EC 3.1.3.4), no gene assigned.
- H2O + Phosphatidylglycerol (dihexadecanoyl, n-C16:0) => 2-Acyl-sn-glycero-3-phosphoglycerol (n-C16:0) + H+ + Hexadecanoate (n-C16:0) in the periplasm. Phospholipase A1 (phosphatidylglycerol, n-C16:0) (periplasm), no gene assigned.
- 2 Phosphatidylglycerol (dioctadec-11-enoyl, n-C18:1) <=> Cardiolipin (tetraoctadec-11-enoyl, n-C18:1) + Glycerol in the periplasm. Cardiolipin synthase (periplasmic, n-C18:1), encoded by WP_093580722.1.
- Cardiolipin (tetraoctadec-11-enoyl, n-C18:1) + H2O => H+ + 1,2-dioctadec-11-enoyl-sn-glycerol 3-phosphate + Phosphatidylglycerol (dioctadec-11-enoyl, n-C18:1) in the periplasm. Cardiolipin hydrolase (periplasm, n-C18:1), no gene assigned.
- H2O + 1,2-dioctadec-11-enoyl-sn-glycerol 3-phosphate => 1,2-Diacyl-sn-glycerol (dioctadec-11-enoyl, n-C18:1) + Phosphate in the periplasm. Phosphatidate phosphatase (periplasmic, n-C18:1), no gene assigned.
- H2O + Phosphatidylglycerol (dioctadec-11-enoyl, n-C18:1) => 2-Acyl-sn-glycero-3-phosphoglycerol (n-C18:1) + H+ + Octadecenoate (n-C18:1) in the periplasm. Phospholipase A1 (phosphatidylglycerol, n-C18:1) (periplasm), no gene assigned.
- H2O + Phosphatidylglycerophosphate (dioctadec-11-enoyl, n-C18:1) => Phosphatidylglycerol (dioctadec-11-enoyl, n-C18:1) + Phosphate in the periplasm. Phosphatidylglycerol phosphate phosphatase (periplasm, n-C18:1) (EC 3.1.3.27), no gene assigned.
- H2O + Phosphatidylethanolamine (didodecanoyl, n-C12:0) => 2-Acyl-sn-glycero-3-phosphoethanolamine (n-C12:0) + Dodecanoate (n-C12:0) + H+ in the periplasm. Phospholipase A1 (phosphatidylethanolamine, n-C12:0) (periplasm), no gene assigned.
- H2O + Phosphatidylethanolamine (ditetradecanoyl, n-C14:0) => 2-Acyl-sn-glycero-3-phosphoethanolamine (n-C14:0) + H+ + Tetradecanoate (n-C14:0) in the periplasm. Phospholipase A1 (phosphatidylethanolamine, n-C14:0) (periplasm), no gene assigned.
- H2O + Phosphatidylethanolamine (ditetradec-7-enoyl, n-C14:1) => 2-Acyl-sn-glycero-3-phosphoethanolamine (n-C14:1) + H+ + Tetradecenoate (n-C14:1) in the periplasm. Phospholipase A1 (phosphatidylethanolamine, n-C14:1) (periplasm), no gene assigned.
- H2O + Phosphatidylethanolamine (dihexadecanoyl, n-C16:0) => 2-Acyl-sn-glycero-3-phosphoethanolamine (n-C16:0) + H+ + Hexadecanoate (n-C16:0) in the periplasm. Phospholipase A1 (phosphatidylethanolamine, n-C16:0) (periplasm) (EC 3.1.1.32), no gene assigned.
- H2O + Phosphatidylethanolamine (dihexadec-9enoyl, n-C16:1) => 2-Acyl-sn-glycero-3-phosphoethanolamine (n-C16:1) + H+ + Hexadecenoate (n-C16:1) in the periplasm. Phospholipase A1 (phosphatidylethanolamine, n-C16:1) (periplasm), no gene assigned.
- H2O + Phosphatidylethanolamine (dioctadecanoyl, n-C18:0) => 2-Acyl-sn-glycero-3-phosphoethanolamine (n-C18:0) + H+ + Octadecanoate (n-C18:0) in the periplasm. Phospholipase A1 (phosphatidylethanolamine, n-C18:0) (periplasm) (EC 3.1.1.32), no gene assigned.
- H2O + Phosphatidylethanolamine (dioctadec-11-enoyl, n-C18:1) => 2-Acyl-sn-glycero-3-phosphoethanolamine (n-C18:1) + H+ + Octadecenoate (n-C18:1) in the periplasm. Phospholipase A1 (phosphatidylethanolamine, n-C18:1) (periplasm), no gene assigned.
- H2O + Phosphatidylglycerol (didodecanoyl, n-C12:0) => 2-Acyl-sn-glycero-3-phosphoglycerol (n-C12:0) + Dodecanoate (n-C12:0) + H+ in the periplasm. Phospholipase A1 (phosphatidylglycerol, n-C12:0) (periplasm), no gene assigned.
- H2O + Phosphatidylglycerol (ditetradecanoyl, n-C14:0) => 2-Acyl-sn-glycero-3-phosphoglycerol (n-C14:0) + H+ + Tetradecanoate (n-C14:0) in the periplasm. Phospholipase A1 (phosphatidylglycerol, n-C14:0) (periplasm), no gene assigned.
- H2O + Phosphatidylglycerol (ditetradec-7-enoyl, n-C14:1) => 2-Acyl-sn-glycero-3-phosphoglycerol (n-C14:1) + H+ + Tetradecenoate (n-C14:1) in the periplasm. Phospholipase A1 (phosphatidylglycerol, n-C14:1) (periplasm), no gene assigned.
- H2O + Phosphatidylglycerol (dihexadec-9-enoyl, n-C16:1) => 2-Acyl-sn-glycero-3-phosphoglycerol (n-C16:1) + H+ + Hexadecenoate (n-C16:1) in the periplasm. Phospholipase A1 (phosphatidylglycerol, n-C16:1) (periplasm), no gene assigned.
- H2O + Phosphatidylglycerol (dioctadecanoyl, n-C18:0) => 2-Acyl-sn-glycero-3-phosphoglycerol (n-C18:0) + H+ + Octadecanoate (n-C18:0) in the periplasm. Phospholipase A1 (phosphatidylglycerol, n-C18:0) (periplasm), no gene assigned.
- H2O + 1,2-dioctadecanoyl-sn-glycerol 3-phosphate => 1-octadecanoyl-sn-glycerol 3-phosphate + H+ + Octadecanoate (n-C18:0) in the periplasm. Phospholipase A2 (phosphatidate, n-C18:0) (periplasm) (EC 3.1.1.4), no gene assigned.
- 1-octadecanoyl-sn-glycerol 3-phosphate + H2O => Glycerol 3-phosphate + H+ + Octadecanoate (n-C18:0) in the periplasm. Lysophospholipase L1 (2-acylglycerophosphotidate, n-C18:0) (periplasm) (EC 3.1.1.5), no gene assigned.
- H2O + Phosphatidylethanolamine (dioctadec-11-enoyl, n-C18:1) => 1-Acyl-sn-glycero-3-phosphoethanolamine (n-C18:1) + H+ + Octadecenoate (n-C18:1) in the periplasm. Phospholipase A2 (phosphatidylethanolamine, n-C18:1) (periplasm), no gene assigned.
- 1-Acyl-sn-glycero-3-phosphoethanolamine (n-C18:1) + H2O => Sn-Glycero-3-phosphoethanolamine + H+ + Octadecenoate (n-C18:1) in the periplasm. Lysophospholipase L1 (2-acylglycerophosphoethanolamine, n-C18:1) (periplasm), no gene assigned.

Genes: WP_093578266.1, WP_093581569.1, WP_093582164.1, WP_093580409.1, WP_093583499.1, WP_093579883.1, WP_093580722.1, WP_093584326.1, WP_093579954.1, WP_093580124.1, WP_093583497.1, WP_093577473.1, WP_093580019.1, WP_093581622.1, WP_093578738.1, WP_093578776.1, WP_093579045.1, WP_093581346.1, WP_093582658.1, WP_093578533.1, WP_093579052.1, WP_093579390.1, WP_093578328.1, WP_093577944.1